EMBL GEMs Yaniella halotolerans DSM 15476: Exchange and demand reactions
Organism: Yaniella halotolerans DSM 15476
121 reactions.

Boundary reactions, extracellular space, both ways: D-Glucose; H2O; Meso-2,6-Diaminoheptanedioate; H+; 2-Phosphoglycolate; L-Leucine; 3-Methylbutanoic acid; 4-Hydroxybenzoate; L-Alanine; Chloride; L-Arabinose; L Arabinitol; Acetaldehyde; Acetate; Choline; N-Acetylneuraminate; Phosphate; Acetyl-cystine-bimane; Ammonium; Adenine; L-Malate; L-Asparagine; D-Alanine; Glycine; L-Serine; L-Threonine; L-Arginine; Cys-Gly; Fe3+; L-Lysine; Ornithine; Arsenite; Arsenate; Potassium; L-Proline; Methanol; Bimane; Butanesulfonate; Butyrate (n-C4:0); Benzyl alcohol; Benzoate; Calcium; Choline sulfate; Citrate; Magnesium; Mn2+; Co2+; Zinc; Succinate; Formate; CO2; L-Carnitine; Cu2+; O2; Cytidine; Decanoate (n-C10:0); D-Lactate; D-Serine; D-Galacturonate; Ethanolamine; Ethanesulfonate; Ethanol; H2; Fe2+; Fe-enterobactin; Folate; D-Galactose; Reduced glutathione; D-Gluconate; D-Glucuronate; Glycine betaine; Glycolate; Glycerol; Guanine; Hydrogen sulfide; Protoheme; Hexanesulfonate; L-Histidine; 4-Hydroxyphenylacetate; Hypoxanthine; Taurine; Indole 3 acetaldehyde; L-Idonate; L-Isoleucine; Isethionic acid; Lactose; KDO(2)-lipid (A); L-Lactate; L-Methionine; L Methionine S oxide; Methanesulfonate; NMN; Nitrite; Nitrate; Nitric oxide; Octanoate (n-C8:0); L Ornithine; Phenylacetic acid; (R)-Pantothenate; Propionate (n-C3:0); Putrescine; Pyruvate; Sulfate; L-Valine; Spermidine; Urea; Salmochelin-S4-Fe-III; Salmochelin-S4; Shikimate; Sulfur; Thiamin; Thymidine; Thymine; Toluene; Uracil; Vanillin; Vanillate; Xanthine.

Boundary reactions, cytosol, leaves the system: 5'-deoxyribose; Lipoate (protein bound); Siroheme.